EMBL GEMs Kineosphaera limosa NBRC 100340: Putative Transporters
Organism: Kineosphaera limosa NBRC 100340
3 reactions and 1 gene.
The model file names no subsystems; reactions are grouped by the subsystem or pathway that their identifiers have in BiGG, VMH, KEGG or MetaCyc, so a group may be only a fragment of its pathway.

1. D-galactarte transport via proton symport, reversible
   D-Galactarate [extracellular space] + H+ [extracellular space] <-> D-Galactarate [cytosol] + H+ [cytosol]

2. 3-hydroxycinnamic acid transport via proton symport, reversible
   3-hydroxycinnamic acid [extracellular space] + H+ [extracellular space] <-> 3-hydroxycinnamic acid [cytosol] + H+ [cytosol]
   Genes: WP_006591592.1

3. 3-(3-hydroxyphenyl)propionate transport via proton symport, reversible
   3-(3-hydroxy-phenyl)propionate [extracellular space] + H+ [extracellular space] <-> 3-(3-hydroxy-phenyl)propionate [cytosol] + H+ [cytosol]
   Genes: WP_006591592.1